Pathway: Taurine and hypotaurine metabolism - Populus alba (white poplar)
KEGG pathway palz00430
Organism: Populus alba (white poplar) (Eukaryotes > Plants > Eudicots > Willow family)
The steps and any description are KEGG's general ones. This genome's genes are matched to them by orthology.
Class: Metabolism > Metabolism of other amino acids

Reactions
L-Cysteate => Taurine. L-Cysteate <=> Taurine + CO2 (R01682, EC 4.1.1.15). Catalysed by glutamate decarboxylase: 118030269, 118030271, 118044337, 118054778, 118046490, 118037133.
Taurine => 5-L-Glutamyl-taurine. (5-L-Glutamyl)-peptide + Taurine <=> Peptide + 5-L-Glutamyl-taurine (R01687, EC 2.3.2.2). Catalysed by gamma-glutamyltranspeptidase / glutathione hydrolase / leukotriene-C4 hydrolase: 118042839, 118054169, 118027558, 118039431.
3-Sulfino-L-alanine => Hypotaurine. 3-Sulfino-L-alanine <=> Hypotaurine + CO2 (R02466, EC 4.1.1.15). Catalysed by glutamate decarboxylase: 118030269, 118030271, 118044337, 118054778, 118046490, 118037133.
Hypotaurine => Taurine. Hypotaurine + NADPH + H+ + Oxygen <=> Taurine + NADP+ + H2O (R12959, EC 1.8.1.-). Catalysed by dimethylaniline monooxygenase (N-oxide forming) / hypotaurine monooxygenase: 118042872, 118032647, 118035663, 118061933.

Compounds on the reference map, across all species
Pyruvate; Acetyl-CoA; L-Glutamate; 2-Oxoglutarate; Acetate; L-Alanine; Acetaldehyde; Sulfite; L-Cysteine; Acetyl phosphate; Taurine; L-Cysteate; Hypotaurine; Sulfoacetaldehyde; 3-Sulfino-L-alanine; Cysteamine; Taurocyamine; N-Phosphotaurocyamine; Taurocholate; 2-Hydroxyethanesulfonate; 5-L-Glutamyl-taurine; Aminoacetaldehyde; Sulfoacetate; Sulfoacetyl-CoA

Related pathways
Cysteine and methionine metabolism; Cyanoamino acid metabolism; Glutathione metabolism; Pyruvate metabolism; Sulfur metabolism
